# Naphthalene degradation - Halioxenophilus aromaticivorans
KEGG pathway haro00626
Organism: Halioxenophilus aromaticivorans (Prokaryotes > Bacteria > other Gammaproteobacteria > Halioxenophilus)
The steps and any description are KEGG's general ones. This genome's genes are matched to them by orthology.
Only part of this genome's gene assignments is listed here.
Class: Metabolism > Xenobiotics biodegradation and metabolism

Reactions
1-Hydroxymethylnaphthalene => 1-Naphthaldehyde. 1-Hydroxymethylnaphthalene + NAD+ <=> 1-Naphthaldehyde + NADH + H+ (R06917, EC 1.1.1.1). Catalysed by S-(hydroxymethyl)glutathione dehydrogenase / alcohol dehydrogenase: R50071_16910.
(2-Naphthyl)methanol => 2-Naphthaldehyde. (2-Naphthyl)methanol + NAD+ <=> 2-Naphthaldehyde + NADH + H+ (R06927, EC 1.1.1.1). Catalysed by S-(hydroxymethyl)glutathione dehydrogenase / alcohol dehydrogenase: R50071_16910.
